Organism: Microvirga brassicacearum. Proteins placed by automatic annotation (unreviewed entries).

Other members. Genes: FEZ63_22635 (A0A5N3P3X6)

Pathway: UDP-alpha-D-xylose biosynthesis (nucleotide-sugar biosynthesis) in Microvirga brassicacearum.
